Glycine biosynthesis in Mycolicibacterium poriferae

Class: Amino-acid biosynthesis. Proteins placed by automatic annotation (unreviewed entries).

Sub-pathway: glycine from L-serine
Step 1 of 1: glycine hydroxymethyltransferase (EC 2.1.2.1). Genes: glyA (MPOR_47200, A0A6N4VGE9)
  (6R)-5,10-methylene-5,6,7,8-tetrahydrofolate + glycine + H2O = (6S)-5,6,7,8-tetrahydrofolate + L-serine [RHEA:15481]
